# DCAR_028374 targets

Organism: Daucus carota
Source: PlantRegMap
Method: promoter scan with the factor's binding motif, no further support

Genes with the motif in their promoter (497):
DCAR_000285, DCAR_000639, DCAR_000648, DCAR_000695, DCAR_000711, DCAR_000728, DCAR_000747, DCAR_000750, DCAR_000780, DCAR_000849, DCAR_000886, DCAR_000906, DCAR_001050, DCAR_001059, DCAR_001089, DCAR_001141, DCAR_001143, DCAR_001153, DCAR_001235, DCAR_001336, DCAR_001449, DCAR_001462, DCAR_001697, DCAR_001707, DCAR_001792,
DCAR_001810, DCAR_001843, DCAR_001846, DCAR_001877, DCAR_001964, DCAR_002011, DCAR_002215, DCAR_002216, DCAR_002261, DCAR_002298, DCAR_002322, DCAR_002324, DCAR_002339, DCAR_002476, DCAR_002508, DCAR_002555, DCAR_002643, DCAR_002649, DCAR_002738, DCAR_003003, DCAR_003011, DCAR_003078, DCAR_003116, DCAR_003133, DCAR_003182,
DCAR_003210, DCAR_003271, DCAR_003430, DCAR_003528, DCAR_003530, DCAR_003565, DCAR_003582, DCAR_003628, DCAR_003633, DCAR_003677, DCAR_003725, DCAR_003816, DCAR_003911, DCAR_004259, DCAR_004260, DCAR_004381, DCAR_004404, DCAR_004441, DCAR_004562, DCAR_004592, DCAR_004702, DCAR_004810, DCAR_004910, DCAR_004920, DCAR_004968,
DCAR_004993, DCAR_005039, DCAR_005066, DCAR_005126, DCAR_005173, DCAR_005347, DCAR_005366, DCAR_005613, DCAR_005741, DCAR_005791, DCAR_005934, DCAR_006209, DCAR_006270, DCAR_006440, DCAR_006560, DCAR_006678, DCAR_006793, DCAR_006812, DCAR_006915, DCAR_006955, DCAR_007000, DCAR_007103, DCAR_007306, DCAR_007354, DCAR_007362,
DCAR_007477, DCAR_007489, DCAR_007652, DCAR_007740, DCAR_007839, DCAR_008058, DCAR_008062, DCAR_008155, DCAR_008282, DCAR_008284, DCAR_008493, DCAR_008646, DCAR_008694, DCAR_008695, DCAR_008708, DCAR_008730, DCAR_008764, DCAR_008782, DCAR_008794, DCAR_008835, DCAR_008917, DCAR_008986, DCAR_009244, DCAR_009379, DCAR_009497,
DCAR_009522, DCAR_009612, DCAR_009613, DCAR_009643, DCAR_009666, DCAR_009683, DCAR_009729, DCAR_009779, DCAR_009854, DCAR_009904, DCAR_010015, DCAR_010020, DCAR_010065, DCAR_010091, DCAR_010149, DCAR_010191, DCAR_010240, DCAR_010305, DCAR_010452, DCAR_010508, DCAR_010550, DCAR_010671, DCAR_010679, DCAR_010702, DCAR_010721,
DCAR_010755, DCAR_010803, DCAR_010837, DCAR_010840, DCAR_010868, DCAR_010880, DCAR_010891, DCAR_010935, DCAR_011023, DCAR_011042, DCAR_011083, DCAR_011185, DCAR_011217, DCAR_011269, DCAR_011270, DCAR_011280, DCAR_011290, DCAR_011311, DCAR_011342, DCAR_011434, DCAR_011486, DCAR_011623, DCAR_011633, DCAR_011636, DCAR_011803,
DCAR_011866, DCAR_011880, DCAR_011921, DCAR_012094, DCAR_012139, DCAR_012176, DCAR_012288, DCAR_012351, DCAR_012419, DCAR_012451, DCAR_012474, DCAR_012498, DCAR_012530, DCAR_012538, DCAR_012624, DCAR_012625, DCAR_012629, DCAR_012733, DCAR_012864, DCAR_012884, DCAR_012896, DCAR_012917, DCAR_012931, DCAR_013061, DCAR_013150,
DCAR_013167, DCAR_013193, DCAR_013194, DCAR_013204, DCAR_013310, DCAR_013377, DCAR_013418, DCAR_013425, DCAR_013462, DCAR_013531, DCAR_013571, DCAR_013619, DCAR_013650, DCAR_013701, DCAR_013763, DCAR_013846, DCAR_013883, DCAR_013887, DCAR_013888, DCAR_013926, DCAR_013929, DCAR_014076, DCAR_014102, DCAR_014185, DCAR_014209,
DCAR_014216, DCAR_014266, DCAR_014362, DCAR_014404, DCAR_014432, DCAR_014470, DCAR_014497, DCAR_014571, DCAR_014595, DCAR_014610, DCAR_014648, DCAR_014649, DCAR_014677, DCAR_014720, DCAR_014802, DCAR_014804, DCAR_014833, DCAR_014873, DCAR_014912, DCAR_014999, DCAR_015255, DCAR_015303, DCAR_015325, DCAR_015347, DCAR_015398,
DCAR_015673, DCAR_015723, DCAR_015924, DCAR_015928, DCAR_016187, DCAR_016192, DCAR_016254, DCAR_016273, DCAR_016343, DCAR_016378, DCAR_016538, DCAR_016575, DCAR_016579, DCAR_016584, DCAR_016698, DCAR_016724, DCAR_016788, DCAR_016909, DCAR_016929, DCAR_016979, DCAR_016999, DCAR_017006, DCAR_017010, DCAR_017205, DCAR_017208,
DCAR_017281, DCAR_017372, DCAR_017429, DCAR_017500, DCAR_017590, DCAR_017645, DCAR_017698, DCAR_017758, DCAR_017771, DCAR_017829, DCAR_017999, DCAR_018059, DCAR_018104, DCAR_018121, DCAR_018142, DCAR_018181, DCAR_018374, DCAR_018389, DCAR_018441, DCAR_018494, DCAR_018522, DCAR_018590, DCAR_018617, DCAR_018631, DCAR_018639,
DCAR_018654, DCAR_018656, DCAR_018794, DCAR_018806, DCAR_018887, DCAR_018888, DCAR_018908, DCAR_018975, DCAR_018995, DCAR_019055, DCAR_019080, DCAR_019113, DCAR_019151, DCAR_019154, DCAR_019181, DCAR_019193, DCAR_019195, DCAR_019280, DCAR_019281, DCAR_019397, DCAR_019462, DCAR_019812, DCAR_020044, DCAR_020094, DCAR_020095,
DCAR_020223, DCAR_020289, DCAR_020341, DCAR_020484, DCAR_020867, DCAR_020872, DCAR_020926, DCAR_020947, DCAR_020958, DCAR_021259, DCAR_021314, DCAR_021574, DCAR_021688, DCAR_021689, DCAR_021815, DCAR_021818, DCAR_021964, DCAR_022024, DCAR_022032, DCAR_022125, DCAR_022137, DCAR_022263, DCAR_022282, DCAR_022306, DCAR_022415,
DCAR_022421, DCAR_022500, DCAR_022591, DCAR_022621, DCAR_022622, DCAR_022738, DCAR_022739, DCAR_022949, DCAR_022986, DCAR_023021, DCAR_023022, DCAR_023050, DCAR_023082, DCAR_023159, DCAR_023226, DCAR_023252, DCAR_023254, DCAR_023278, DCAR_023446, DCAR_023587, DCAR_023603, DCAR_023646, DCAR_023720, DCAR_023803, DCAR_023928,
DCAR_023977, DCAR_024038, DCAR_024068, DCAR_024136, DCAR_024259, DCAR_024263, DCAR_024265, DCAR_024349, DCAR_024405, DCAR_024469, DCAR_024560, DCAR_024688, DCAR_024744, DCAR_024807, DCAR_024978, DCAR_025113, DCAR_025142, DCAR_025147, DCAR_025200, DCAR_025226, DCAR_025241, DCAR_025280, DCAR_025338, DCAR_025340, DCAR_025485,
DCAR_025528, DCAR_025567, DCAR_025772, DCAR_025907, DCAR_025952, DCAR_026012, DCAR_026129, DCAR_026159, DCAR_026176, DCAR_026270, DCAR_026296, DCAR_026402, DCAR_026479, DCAR_026679, DCAR_026765, DCAR_026822, DCAR_026876, DCAR_026911, DCAR_026988, DCAR_027139, DCAR_027185, DCAR_027251, DCAR_027318, DCAR_027349, DCAR_027372,
DCAR_027431, DCAR_027486, DCAR_027563, DCAR_027578, DCAR_027579, DCAR_027590, DCAR_027622, DCAR_027832, DCAR_027899, DCAR_027927, DCAR_028086, DCAR_028105, DCAR_028294, DCAR_028305, DCAR_028604, DCAR_028615, DCAR_028632, DCAR_028642, DCAR_029096, DCAR_029203, DCAR_029419, DCAR_029420, DCAR_029457, DCAR_029533, DCAR_029605,
DCAR_029715, DCAR_029787, DCAR_029843, DCAR_029994, DCAR_030093, DCAR_030094, DCAR_030330, DCAR_030345, DCAR_030513, DCAR_030552, DCAR_030578, DCAR_030613, DCAR_030689, DCAR_030702, DCAR_030793, DCAR_030836, DCAR_030844, DCAR_030874, DCAR_030888, DCAR_030932, DCAR_030936, DCAR_030981, DCAR_031026, DCAR_031030, DCAR_031075,
DCAR_031081, DCAR_031095, DCAR_031147, DCAR_031236, DCAR_031265, DCAR_031267, DCAR_031268, DCAR_031324, DCAR_031338, DCAR_031399, DCAR_031456, DCAR_031503, DCAR_031552, DCAR_031569, DCAR_031642, DCAR_031881, DCAR_031926, DCAR_031968, DCAR_032109, DCAR_032200, DCAR_032220, DCAR_032453
